One subsystem of EMBL GEMs Hymenobacter daecheongensis DSM 21074, a genome-scale metabolic model of Hymenobacter daecheongensis DSM 21074: 5 reactions and 1 gene.
The model file names no subsystems; reactions are grouped by the subsystem or pathway that their identifiers have in BiGG, VMH, KEGG or MetaCyc, so a group may be only a fragment of its pathway.

1. Betaine-homocysteine S-methyltransferase, EC 2.1.1.5
   Glycine betaine + L-Homocysteine -> L-Methionine + N,N-Dimethylglycine  (cytosol)

2. DMGDH
   FAD + H2O + N,N-Dimethylglycine <-> FADH2 + Formaldehyde + Sarcosine  (cytosol)

3. L-cysteine, EC 4.2.1.22
   Hydrogen sulfide + L-Serine -> L-Cysteine + H2O  (cytosol)
   Genes: WP_084538715.1

4. Glycine-cleavage complex, EC 1.4.4.2
   Glycine + H+ + Lipoylprotein -> CO2 + S Aminomethyldihydrolipoylprotein  (cytosol)

5. Dihydrolipoamide dehydrogenase
   NAD+ + Dihydrolipoyl carrier protein LarG -> H+ + NADH + Lipoyl carrier protein LarG  (cytosol)

Subsystem: Glycine, serine and threonine metabolism